A KEGG organism pathway
Organism: Mariniplasma anaerobium (Prokaryotes > Bacteria > Mycoplasmatota > Mariniplasma)
Derived from the reference map by orthology, which does not show that the pathway is active here.

Reactions
- Dihydropteroate => Dihydrofolate. ATP + Dihydropteroate + L-Glutamate <=> ADP + Orthophosphate + Dihydrofolate (R02237, EC 6.3.2.12, 6.3.2.17). Catalysed by dihydrofolate synthase / folylpolyglutamate synthase: folC (MPAN_009500).
- Dihydrofolate <=> Tetrahydrofolate. Tetrahydrofolate + NAD+ <=> Dihydrofolate + NADH + H+ (R00936, EC 1.5.1.3). Catalysed by dihydrofolate reductase: dfrA (MPAN_008420).
- Dihydrofolate <=> Tetrahydrofolate. Tetrahydrofolate + NADP+ <=> Dihydrofolate + NADPH + H+ (R00939, EC 1.5.1.3). Catalysed by dihydrofolate reductase: dfrA.
- 4-(beta-D-Ribofuranosyl)aniline 5'-phosphate + 6-Hydroxymethyl-7,8-dihydropterin diphosphate => N-[(7,8-Dihydropterin-6-yl)methyl]-4-(beta-D-ribofuranosyl)aniline 5'-phosphate. 6-Hydroxymethyl-7,8-dihydropterin diphosphate + 4-(beta-D-Ribofuranosyl)aniline 5'-phosphate <=> N-[(7,8-Dihydropterin-6-yl)methyl]-4-(beta-D-ribofuranosyl)aniline 5'-phosphate + Diphosphate (R10339, EC 2.5.1.105). Catalysed by 7,8-dihydropterin-6-yl-methyl-4-(beta-D-ribofuranosyl)aminobenzene 5'-phosphate synthase: MPAN_015190.
- Dihydrofolate <=> Folate. Dihydrofolate + NAD+ <=> Folate + NADH + H+ (R02235, EC 1.5.1.3). Catalysed by dihydrofolate reductase: dfrA.
- Folate => Tetrahydrofolate. Tetrahydrofolate + 2 NAD+ <=> Folate + 2 NADH + 2 H+ (R00937, EC 1.5.1.3). Catalysed by dihydrofolate reductase: dfrA.
- Tetrahydrofolate <=> THF-L-glutamate. ATP + Tetrahydrofolate + L-Glutamate <=> ADP + Orthophosphate + THF-L-glutamate (R00942, EC 6.3.2.17). Catalysed by dihydrofolate synthase / folylpolyglutamate synthase: folC.
- Folate => Tetrahydrofolate. Tetrahydrofolate + 2 NADP+ <=> Folate + 2 NADPH + 2 H+ (R00940, EC 1.5.1.3). Catalysed by dihydrofolate reductase: dfrA.
- Dihydrofolate <=> Folate. Dihydrofolate + NADP+ <=> Folate + NADPH + H+ (R02236, EC 1.5.1.3). Catalysed by dihydrofolate reductase: dfrA.
- 7,8-Dihydrobiopterin => Tetrahydrobiopterin. Tetrahydrobiopterin + NADP+ <=> 7,8-Dihydrobiopterin + NADPH + H+ (R11765, EC 1.5.1.3). Catalysed by dihydrofolate reductase: dfrA.
- Molybdoenzyme molybdenum cofactor => Cytidylyl molybdenum cofactor. Molybdoenzyme molybdenum cofactor + CTP <=> Cytidylyl molybdenum cofactor + Diphosphate (R11582, EC 2.7.7.76). Catalysed by molybdenum cofactor cytidylyltransferase: MPAN_016340.
- THF-polyglutamate <=> THF-polyglutamate. ATP + THF-polyglutamate(n) + L-Glutamate <=> ADP + Orthophosphate + THF-polyglutamate(n+1) (R04241, EC 6.3.2.17). Catalysed by dihydrofolate synthase / folylpolyglutamate synthase: folC.

This pathway is Folate biosynthesis - Mariniplasma anaerobium.
KEGG pathway manr00790
Class: Metabolism > Metabolism of cofactors and vitamins
